A KEGG organism pathway
Organism: Rhizobium oryzihabitans (Prokaryotes > Bacteria > Alphaproteobacteria > Rhizobium)
Derived from the reference map by orthology, which does not show that the pathway is active here.

[Genes]
  G3A56_01690: tRNA-Met [K14230]
  G3A56_02185: tRNA-Met [K14230]
  G3A56_11325: tRNA-Met [K14230]
  G3A56_13045: tRNA-Met [K14230]
  G3A56_15145: tRNA-Ile [K14230]
  G3A56_16125: tRNA-Met [K14230]
  G3A56_20450: tRNA-Met [K14230]
  G3A56_21710: tRNA-Met [K14230]
  G3A56_23095: tRNA-Met [K14230]
  G3A56_25920: tRNA-Met [K14230]
  G3A56_27895: tRNA-Met [K14230]
  dnaK (G3A56_11035): molecular chaperone DnaK [K04043]
  groL (G3A56_07680): chaperonin GroEL [K04077; EC 5.6.1.7]
  G3A56_19830: gamma-glutamylcyclotransferase [K07232; EC 4.3.2.7]

Name of this pathway: Integrated stress response (ISR) signaling pathway - Rhizobium oryzihabitans
KEGG pathway roy04156
Class: Cellular Processes > Cell growth and death
